Protoporphyrin-IX biosynthesis in Parasedimentitalea huanghaiensis

Class: Porphyrin-containing compound metabolism. Proteins placed by automatic annotation (unreviewed entries).

Sub-pathway: 5-aminolevulinate from glycine
Step 1 of 1: 5-aminolevulinate synthase (EC 2.3.1.37). Genes: hemA (GO984_21010, A0A6L6WKE2), hemA (GO984_19020, A0A6L6WMU7)
  succinyl-CoA + glycine + H(+) = 5-aminolevulinate + CO2 + CoA [RHEA:12921]

Sub-pathway: coproporphyrinogen-III from 5-aminolevulinate
Step 1 of 4: porphobilinogen synthase (EC 4.2.1.24). Genes: hemB (GO984_01345, A0A6L6W9T1)
  2 5-aminolevulinate = porphobilinogen + 2 H2O + H(+) [RHEA:24064]
Step 2 of 4: hydroxymethylbilane synthase (EC 2.5.1.61). Genes: hemC (GO984_05055, A0A6L6WF04)
  4 porphobilinogen + H2O = hydroxymethylbilane + 4 NH4(+) [RHEA:13185]
Step 4 of 4: uroporphyrinogen decarboxylase (EC 4.1.1.37). Genes: hemE (GO984_05050, A0A6L6WBV3)
  uroporphyrinogen III + 4 H(+) = coproporphyrinogen III + 4 CO2 [RHEA:19865]

Sub-pathway: protoporphyrinogen-IX from coproporphyrinogen-III (AdoMet route)
Step 1 of 1: coproporphyrinogen dehydrogenase (EC 1.3.98.3). Genes: hemN (GO984_05200, A0A6L6WBY2)
  coproporphyrinogen III + 2 S-adenosyl-L-methionine = protoporphyrinogen IX + 2 5'-deoxyadenosine + 2 L-methionine + 2 CO2 [RHEA:15425]

Sub-pathway: protoporphyrin-IX from protoporphyrinogen-IX
Step 1 of 1. Genes: GO984_18550 (A0A6L6WQK7)
  protoporphyrinogen IX + 3 A = protoporphyrin IX + 3 AH2 [RHEA:62000]
